# Methane metabolism - Candidatus Walczuchella monophlebidarum
KEGG pathway elv00680
Organism: Candidatus Walczuchella monophlebidarum (Prokaryotes > Bacteria > Bacteroidota > Walczuchella)
Derived from the reference map by orthology, which does not show that the pathway is active here.
Only part of this genome's gene assignments is listed here.
Class: Metabolism > Energy metabolism

## Reactions
D-Fructose 6-phosphate => D-Fructose 1,6-bisphosphate. ATP + D-Fructose 6-phosphate <=> ADP + D-Fructose 1,6-bisphosphate (R00756, EC 2.7.1.11). Catalysed by 6-phosphofructokinase 1: pfkA (FNIIJ_104).
